Pathway: Penicillin and cephalosporin biosynthesis - Nostoc flagelliforme
KEGG pathway nfl00311
Organism: Nostoc flagelliforme (Prokaryotes > Bacteria > Cyanobacteriota > Nostoc)
The steps and any description are KEGG's general ones. This genome's genes are matched to them by orthology.
Class: Metabolism > Biosynthesis of other secondary metabolites

[Reactions]
  Isopenicillin N <=> Penicillin N (R04147, EC 5.1.1.17). Catalysed by isopenicillin-N epimerase: COO91_06390.
  Penicillin => Penicilloic acid. Penicillin + H2O <=> Penicilloic acid (R06363, EC 3.5.2.6). Catalysed by beta-lactamase class A: COO91_02226, COO91_07123.
